Coenzyme metabolism > iron-sulfur cluster assembly machinery > mitochondrial ISC system > transfer phase > chaperone (HSCB)
Solanum lycopersicum, MapMan bin assignment (PLAZA 5.0)

Identifier: 7.11.2.2.6
Parent bin: Coenzyme metabolism > iron-sulfur cluster assembly machinery > mitochondrial ISC system > transfer phase

Genes assigned to this bin (1):
- LOC101261847 (iron-sulfur cluster co-chaperone protein HscB homolog)
